Gluconeogenesis in Dethiosulfatarculus sandiegensis

Class: Carbohydrate biosynthesis. Proteins placed by automatic annotation (unreviewed entries).

Member: phosphoenolpyruvate carboxykinase (GTP) (EC 4.1.1.32). Genes: pckG (X474_10535, A0A0D2GGP2)
  oxaloacetate + GTP = phosphoenolpyruvate + GDP + CO2 [RHEA:10388]
Member: pyruvate, water dikinase (EC 2.7.9.2). Genes: X474_18135 (A0A0D2HPY6), X474_02365 (A0A0D2JIS3)
  pyruvate + ATP + H2O = phosphoenolpyruvate + AMP + phosphate + 2 H(+) [RHEA:11364]
Member: glucose-6-phosphate isomerase (EC 5.3.1.9). Genes: pgi (X474_10730, A0A0D2JX02)
  alpha-D-glucose 6-phosphate = beta-D-fructose 6-phosphate [RHEA:11816]
Member: triose-phosphate isomerase (EC 5.3.1.1). Genes: tpiA (X474_20015, A0A0D2J8Q4)
  D-glyceraldehyde 3-phosphate = dihydroxyacetone phosphate [RHEA:18585]
